Organism: Thermosipho atlanticus DSM 15807. Proteins placed by automatic annotation (unreviewed entries).

Sub-pathway: acetyl-CoA from acetate
Step 1 of 2: acetate kinase (EC 2.7.2.1). Genes: ackA (SAMN02745199_0049, A0A1M5QNI0)
  acetate + ATP = acetyl phosphate + ADP [RHEA:11352]

Pathway: acetyl-CoA biosynthesis (metabolic intermediate biosynthesis) in Thermosipho atlanticus DSM 15807.
